Organism: Aquilegia oxysepala
Source: MapMan bin assignment (PLAZA 5.0)

Genes assigned to this bin (1):
- Aqoxy2G00789

MapMan bin: Lipid metabolism > fatty acid biosynthesis > mitochondrial fatty acid synthase (mtFAS) system > malonyl-CoA:ACP transacylase (MCAT)
Identifier: 5.1.5.4
Parent bin: Lipid metabolism > fatty acid biosynthesis > mitochondrial fatty acid synthase (mtFAS) system
